Organism: Paenibacillus pinisoli. Proteins placed by automatic annotation (unreviewed entries).

Member: pyridoxal 5'-phosphate synthase (glutamine hydrolyzing) (EC 4.3.3.6). Genes: pdxS (D3P09_25175, A0A3A6PAP1)
  aldehydo-D-ribose 5-phosphate + D-glyceraldehyde 3-phosphate + L-glutamine = pyridoxal 5'-phosphate + L-glutamate + phosphate + 3 H2O + H(+) [RHEA:31507]
Member: pyridoxal 5'-phosphate synthase (glutamine hydrolyzing) (EC 4.3.3.6); glutaminase (EC 3.5.1.2). Genes: pdxT (D3P09_25180, A0A3A6PKF4)
  aldehydo-D-ribose 5-phosphate + D-glyceraldehyde 3-phosphate + L-glutamine = pyridoxal 5'-phosphate + L-glutamate + phosphate + 3 H2O + H(+) [RHEA:31507]
  L-glutamine + H2O = L-glutamate + NH4(+) [RHEA:15889]

Pathway: pyridoxal 5'-phosphate biosynthesis (cofactor biosynthesis) in Paenibacillus pinisoli.
